One subsystem of EMBL GEMs Gracilibacillus halophilus YIM C55 5, a genome-scale metabolic model of Gracilibacillus halophilus YIM C55 5: 19 reactions and 21 genes.
The model file names no subsystems; reactions are grouped by the subsystem or pathway that their identifiers have in BiGG, VMH, KEGG or MetaCyc, so a group may be only a fragment of its pathway.

1. 3-deoxy-D-arabino-heptulosonate 7-phosphate synthetase, EC 2.5.1.54
   D-Erythrose 4-phosphate + H2O + Phosphoenolpyruvate → 2-Dehydro-3-deoxy-D-arabino-heptonate 7-phosphate + Phosphate  (cytosol)
   Genes: WP_003473642.1

2. 3-dehydroquinate synthase, EC 4.2.3.4
   2-Dehydro-3-deoxy-D-arabino-heptonate 7-phosphate → 3-Dehydroquinate + Phosphate  (cytosol)
   Genes: WP_003466149.1

3. 3-dehydroquinate dehydratase, irreversible, EC 4.2.1.10
   3-Dehydroquinate → 3-Dehydroshikimate + H2O  (cytosol)
   Genes: WP_003466406.1

4. Shikimate dehydrogenase, EC 1.1.1.282
   3-Dehydroshikimate + H+ + NADPH ⇌ NADP+ + Shikimate  (cytosol)
   Genes: WP_003466709.1

5. Shikimate kinase, EC 2.7.1.71
   ATP + Shikimate → ADP + H+ + Shikimate 5-phosphate  (cytosol)
   Genes: WP_003466436.1

6. 3-phosphoshikimate 1-carboxyvinyltransferase, EC 2.5.1.19
   Phosphoenolpyruvate + Shikimate 5-phosphate ⇌ 5-O-(1-Carboxyvinyl)-3-phosphoshikimate + Phosphate  (cytosol)
   Genes: WP_003466137.1

7. Chorismate synthase, EC 4.2.3.5
   5-O-(1-Carboxyvinyl)-3-phosphoshikimate → Chorismate + Phosphate  (cytosol)
   Genes: WP_003466152.1

8. Anthranilate synthase, EC 4.1.3.27
   Chorismate + L-Glutamine → Anthranilate + L-Glutamate + H+ + Pyruvate  (cytosol)
   Genes: WP_003465206.1 or WP_003472903.1 or (WP_003465208.1 and WP_003465210.1)

9. Anthranilate phosphoribosyltransferase, EC 2.4.2.18
   Anthranilate + 5-Phospho-alpha-D-ribose 1-diphosphate → Diphosphate + N-(5-Phospho-D-ribosyl)anthranilate  (cytosol)
   Genes: WP_003465206.1 or WP_003467131.1

10. Phosphoribosylanthranilate isomerase (irreversible), EC 5.3.1.24
   N-(5-Phospho-D-ribosyl)anthranilate → 1-(2-Carboxyphenylamino)-1-deoxy-D-ribulose 5-phosphate  (cytosol)

11. Indole-3-glycerol-phosphate synthase, EC 4.1.1.48
   1-(2-Carboxyphenylamino)-1-deoxy-D-ribulose 5-phosphate + H+ → C'-(3-Indolyl)-glycerol 3-phosphate + CO2 + H2O  (cytosol)

12. Tryptophan synthase (indoleglycerol phosphate), EC 4.2.1.20
   C'-(3-Indolyl)-glycerol 3-phosphate + L-Serine → Glyceraldehyde 3-phosphate + H2O + L-Tryptophan  (cytosol)
   Genes: WP_003465199.1 and WP_003465201.1

13. Tryptophan synthase (indoleglycerol phosphate), EC 4.2.1.20
   C'-(3-Indolyl)-glycerol 3-phosphate → Glyceraldehyde 3-phosphate + Indole  (cytosol)
   Genes: WP_003465199.1

14. Tryptophan synthase (indole), EC 4.2.1.20
   Indole + L-Serine → H2O + L-Tryptophan  (cytosol)
   Genes: WP_003465201.1

15. Phenylalanine transaminase, EC 2.6.1.9
   2-Oxoglutarate + L-Phenylalanine ⇌ L-Glutamate + Phenylpyruvate  (cytosol)
   Genes: WP_003463361.1 or WP_003466145.1 or WP_003467801.1

16. Tyrosine transaminase, EC 2.6.1.1, 2.6.1.5, 2.6.1.57
   2-Oxoglutarate + L-Tyrosine ⇌ 3-(4-Hydroxyphenyl)pyruvate + L-Glutamate  (cytosol)
   Genes: WP_003466145.1 or WP_003467801.1

17. Chorismate mutase, EC 5.4.99.5
   Chorismate → Prephenate  (cytosol)
   Genes: WP_003464274.1 or WP_003466148.1 or WP_003473642.1

18. Prephenate dehydrogenase, EC 1.3.1.12
   NAD+ + Prephenate → 3-(4-Hydroxyphenyl)pyruvate + CO2 + NADH  (cytosol)
   Genes: WP_003466141.1

19. Prephenate dehydratase, EC 4.2.1.91
   H+ + Prephenate → CO2 + H2O + Phenylpyruvate  (cytosol)
   Genes: WP_003464277.1

Genes: WP_003465206.1, WP_003467131.1, WP_003472903.1, WP_003465208.1, WP_003465210.1, WP_003464274.1, WP_003466148.1, WP_003473642.1, WP_003466152.1, WP_003466149.1, WP_003466406.1, WP_003463361.1, WP_003466145.1, WP_003467801.1, WP_003466141.1, WP_003464277.1, WP_003466137.1, WP_003466709.1, WP_003466436.1, WP_003465199.1, WP_003465201.1

Subsystem: Tyrosine, Tryptophan, and Phenylalanine Metabolism